AGORA2 Escherichia coli Mt1B1: Aminosugar metabolism
Organism: Escherichia coli Mt1B1
15 reactions and 15 genes.

- N-Acetyl-D-glucosamine 1-phosphate + H+ + UTP -> Diphosphate + UDP-N-acetyl-alpha-D-glucosamine(2-) in the cytosol. UDP-N-Acetylglucosamine Diphosphorylase (EC 2.7.7.23), encoded by Escherichia_coli_Mt1B1__.RAST.CDS.710 and Escherichia_coli_Mt1B1__.RAST.CDS.710.
- UDP-N-acetyl-alpha-D-glucosamine(2-) <-> UDP-N-acetyl-D-mannosamine in the cytosol. UDP-N-acetylglucosamine 2-epimerase (EC 5.1.3.14), encoded by Escherichia_coli_Mt1B1__.RAST.CDS.664 or Escherichia_coli_Mt1B1__.RAST.CDS.1519.
- H2O + 2 NAD+ + UDP-N-acetyl-D-mannosamine -> 3 H+ + 2 NADH + UDP-N-acetyl-D-mannosaminouronate in the cytosol. UDP-N-acetyl-D-mannosamine oxidoreductase (EC 1.1.1.336), encoded by Escherichia_coli_Mt1B1__.RAST.CDS.663.
- H2O + UDP-N-acetyl-alpha-D-glucosamine(2-) <-> N-acetyl-D-mannosamine + H+ + UDP in the cytosol. UDP-N-acetyl-D-glucosamine 2-epimerase (Hydrolysis) (EC 3.2.1.183, 5.1.3.14, 5.1.3.7), encoded by Escherichia_coli_Mt1B1__.RAST.CDS.1519 or Escherichia_coli_Mt1B1__.RAST.CDS.664.
- N-acetyl-D-mannosamine + H2O + Phosphoenolpyruvate -> N-acetylneuraminate + phosphate in the cytosol. N-acetylneuraminate synthase (EC 2.5.1.56, 4.1.3.19), encoded by Escherichia_coli_Mt1B1__.RAST.CDS.1517.
- N-acetylneuraminate -> N-acetyl-D-mannosamine + Pyruvate in the cytosol. N-Acetylneuraminate lyase (EC 4.1.3.3), encoded by Escherichia_coli_Mt1B1__.RAST.CDS.1243.
- N-acetyl-D-mannosamine + ATP -> N-acetyl-D-mannosamine 6-phosphate(2-) + ADP + H+ in the cytosol. N-Acetyl-D-Mannosamine Kinase (EC 2.7.1.60), encoded by Escherichia_coli_Mt1B1__.RAST.CDS.1246.
- N-acetyl-D-mannosamine 6-phosphate(2-) <-> N-acetyl-D-glucosamine 6-phosphate(2-) in the cytosol. N-acetylmannosamine 6-phosphate epimerase (EC 5.1.3.9), encoded by Escherichia_coli_Mt1B1__.RAST.CDS.1245.
- N-acetyl-D-glucosamine 6-phosphate(2-) + H2O -> Acetate + D-Glucosamine 6-phosphate in the cytosol. N-Acetylglucosamine-6-Phosphate Deacetylase (EC 3.5.1.25), encoded by Escherichia_coli_Mt1B1__.RAST.CDS.4160.
- D-Glucosamine 6-phosphate + H2O -> D-Fructose 6-phosphate + Ammonium in the cytosol. Glucosamine-6-Phosphate Deaminase (EC 3.5.99.6), encoded by Escherichia_coli_Mt1B1__.RAST.CDS.4159.
- D-Fructose 6-phosphate + L-glutamine -> D-Glucosamine 6-phosphate + L-glutamate in the cytosol. Glutamine-Fructose-6-Phosphate Transaminase (EC 2.6.1.16), encoded by Escherichia_coli_Mt1B1__.RAST.CDS.711.
- N-acetylneuraminate + CTP -> CMP-N-acetyl-beta-neuraminate(2-) + Diphosphate in the cytosol. CMP Sialic Acid Synthase (EC 2.7.7.43), encoded by Escherichia_coli_Mt1B1__.RAST.CDS.1518.
- UDP-N-acetyl-alpha-D-glucosamine(2-) <-> UDP-N-acetyl-D-galactosamine(2-) in the cytosol. UDP-N-Acetylglucosamine 4-Epimerase (EC 5.1.3.7), encoded by Escherichia_coli_Mt1B1__.RAST.CDS.4084 or Escherichia_coli_Mt1B1__.RAST.CDS.4084.
- (R)-3-Hydroxytetradecanoyl-[acyl-carrier protein] + UDP-N-acetyl-alpha-D-glucosamine(2-) <-> acyl carrier protein + UDP-3-O-(3-hydroxytetradecanoyl)-N-acetylglucosamine in the cytosol. UDP-N-acetylglucosamine acyltransferase (EC 2.3.1.129), encoded by Escherichia_coli_Mt1B1__.RAST.CDS.4664.
- Phosphoenolpyruvate + UDP-N-acetyl-alpha-D-glucosamine(2-) <-> phosphate + UDP-N-acetyl-3-O-(1-carboxyvinyl)-D-glucosamine in the cytosol. UDP-N-acetylglucosamine 1-carboxyvinyltransferase (EC 2.5.1.7), encoded by Escherichia_coli_Mt1B1__.RAST.CDS.1272.